DNA replication in Mixta intestinalis

Class: Genetic information processing. Proteins placed by automatic annotation (unreviewed entries).

Member: ribonucleoside-diphosphate reductase (EC 1.17.4.1). Genes: nrdA (C7M51_02059, A0A6P1Q0W3)
  a 2'-deoxyribonucleoside 5'-diphosphate + [thioredoxin]-disulfide + H2O = a ribonucleoside 5'-diphosphate + [thioredoxin]-dithiol [RHEA:23252]
Other members. Genes: nrdB (C7M51_02060, A0A6P1Q168)
